Organism: Kribbella pittospori. Proteins placed by automatic annotation (unreviewed entries).

Member: pyridoxal 5'-phosphate synthase (glutamine hydrolyzing) (EC 4.3.3.6). Genes: pdxS (E0H73_10680, A0A4R0KQ38)
  aldehydo-D-ribose 5-phosphate + D-glyceraldehyde 3-phosphate + L-glutamine = pyridoxal 5'-phosphate + L-glutamate + phosphate + 3 H2O + H(+) [RHEA:31507]
Member: pyridoxal 5'-phosphate synthase (glutamine hydrolyzing) (EC 4.3.3.6); glutaminase (EC 3.5.1.2). Genes: pdxT (E0H73_10690, A0A4V2MBF7)
  aldehydo-D-ribose 5-phosphate + D-glyceraldehyde 3-phosphate + L-glutamine = pyridoxal 5'-phosphate + L-glutamate + phosphate + 3 H2O + H(+) [RHEA:31507]
  L-glutamine + H2O = L-glutamate + NH4(+) [RHEA:15889]

Pathway: pyridoxal 5'-phosphate biosynthesis (cofactor biosynthesis) in Kribbella pittospori.
